One subsystem of EMBL GEMs Leucothrix mucor DSM 2157, a genome-scale metabolic model of Leucothrix mucor DSM 2157: 107 reactions and 68 genes.
The model file names no subsystems; reactions are grouped by the subsystem or pathway that their identifiers have in BiGG, VMH, KEGG or MetaCyc, so a group may be only a fragment of its pathway.

1. 2',3'-cyclic-nucleotide phosphodiesterase (UMP) (periplasm), EC 3.1.4.16
   2',3'-Cyclic UMP + H2O => 3'-UMP + H+  (periplasm)
   Genes: WP_040503989.1

2. 3'-nucleotidase (UMP) (periplasm), EC 3.1.3.6
   3'-UMP + H2O => Phosphate + Uridine  (periplasm)
   Genes: WP_040503989.1

3. 2',3'-cyclic-nucleotide phosphodiesterase (CMP) (periplasm), EC 3.1.4.16
   2',3'-Cyclic CMP + H2O => 3'-cmp + H+  (periplasm)
   Genes: WP_040503989.1

4. 3'-nucleotidase (CMP) (periplasm), EC 3.1.3.6
   3'-cmp + H2O => Cytidine + Phosphate  (periplasm)
   Genes: WP_040503989.1

5. 2',3'-cyclic-nucleotide phosphodiesterase (AMP) (periplasm), EC 3.1.4.16
   2',3'-Cyclic AMP + H2O => 3'-AMP + H+  (periplasm)
   Genes: WP_040503989.1

6. 3'-nucleotidase (AMP) (periplasm), EC 3.1.3.6
   3'-AMP + H2O => Adenosine + Phosphate  (periplasm)
   Genes: WP_040503989.1

7. 2',3'-cyclic-nucleotide phosphodiesterase (GMP) (periplasm), EC 3.1.4.16
   2',3'-Cyclic GMP + H2O => 3'-GMP + H+  (periplasm)
   Genes: WP_040503989.1

8. 3'-nucleotidase (GMP) (periplasm), EC 3.1.3.6
   3'-GMP + H2O => Guanosine + Phosphate  (periplasm)
   Genes: WP_040503989.1

9. Adenylate kinase, EC 2.7.4.3
   AMP + ATP <=> 2 ADP  (cytosol)
   Genes: WP_022951171.1

10. Adentylate kinase (GTP), EC 2.7.4.4
   AMP + GTP <=> ADP + GDP  (cytosol)
   Genes: WP_022951171.1

11. Adenylate cyclase, EC 4.6.1.1
   ATP => CAMP + Diphosphate  (cytosol)
   Genes: WP_022954299.1

12. 3',5'-cyclic-nucleotide phosphodiesterase, EC 3.1.4.53
   CAMP + H2O => AMP + H+  (cytosol)
   Genes: WP_022953733.1 or WP_084708148.1

13. ADPribose diphosphatase, EC 3.6.1.13
   ADPribose + H2O => AMP + 2 H+ + Alpha-D-Ribose 5-phosphate  (cytosol)
   Genes: WP_022950426.1 or WP_022953349.1 or WP_022954736.1

14. AMP nucleosidase, EC 3.2.2.4
   AMP + H2O => Adenine + Alpha-D-Ribose 5-phosphate  (cytosol)
   Genes: WP_022953439.1

15. Ap4A synthetase, EC 2.7.7
   2 ATP + H+ => P1,P4-Bis(5'-adenosyl) tetraphosphate + Diphosphate  (cytosol)
   Genes: WP_022952165.1

16. Ap4A hydrolase, EC 3.6.1.41
   P1,P4-Bis(5'-adenosyl) tetraphosphate + H2O => 2 ADP + 2 H+  (cytosol)
   Genes: WP_022950469.1 or WP_022951539.1

17. ATP amine hydrolysis (spontaneous), EC 3.5.4.18
   ATP + H+ + H2O => ITP + Ammonium  (cytosol)
   Genes: none (spontaneous)

18. Adentylate kinase (ITP)
   AMP + ITP <=> ADP + IDP  (cytosol)
   Genes: WP_022951171.1

19. Nucleoside-triphosphatase (ITP), EC 3.6.1.5
   H2O + ITP => H+ + IDP + Phosphate  (cytosol)
   Genes: WP_022950460.1

20. Nucleoside triphosphate pyrophosphorylase (itp), EC 3.6.1.8
   H2O + ITP => H+ + IMP + Diphosphate  (cytosol)
   Genes: WP_022953608.1

21. 5'-nucleotidase (IMP), EC 3.1.3.5
   H2O + IMP => Inosine + Phosphate  (cytosol)
   Genes: WP_022952991.1 or WP_022954673.1

22. Inosine hydrolase, EC 3.2.2.8
   H2O + Inosine => Hypoxanthine + D-Ribose  (cytosol)
   Genes: WP_022953052.1

23. Hypoxanthine dehydrogenase, EC 1.17.1.4
   H2O + Hypoxanthine + NAD+ => H+ + NADH + Xanthine  (cytosol)
   Genes: WP_022953144.1 or (WP_022953332.1 and WP_022953333.1)

24. Xanthine dehydrogenase, EC 1.17.1.4
   H2O + NAD+ + Xanthine => H+ + NADH + Urate  (cytosol)
   Genes: WP_022953144.1 or (WP_022953332.1 and WP_022953333.1)

25. Xanthine phosphoribosyltransferase, EC 2.4.2.8
   5-Phospho-alpha-D-ribose 1-diphosphate + Xanthine => Diphosphate + Xanthosine 5'-phosphate  (cytosol)
   Genes: WP_022952423.1 or WP_022952627.1

26. 5'-nucleotidase (XMP), EC 3.1.3.5
   H2O + Xanthosine 5'-phosphate => Phosphate + Xanthosine  (cytosol)
   Genes: WP_022952991.1 or WP_022954673.1 or WP_040503989.1

27. Xanthosine hydrolase, EC 3.2.2.1
   H2O + Xanthosine => D-Ribose + Xanthine  (cytosol)
   Genes: WP_022953052.1

28. Hypoxanthine phosphoribosyltransferase (Hypoxanthine), EC 2.4.2.8
   Hypoxanthine + 5-Phospho-alpha-D-ribose 1-diphosphate => IMP + Diphosphate  (cytosol)
   Genes: WP_022952423.1 or WP_022952424.1 or WP_022952627.1

29. Purine-nucleoside phosphorylase (Deoxyinosine), EC 2.4.2.4
   Deoxyinosine + Phosphate <=> 2-Deoxy-D-ribose 1-phosphate + Hypoxanthine  (cytosol)

30. Deoxyuridine phosphorylase, EC 2.4.2.4
   Deoxyuridine + Phosphate <=> 2-Deoxy-D-ribose 1-phosphate + Uracil  (cytosol)

31. Uracil phosphoribosyltransferase, EC 2.4.2.9
   5-Phospho-alpha-D-ribose 1-diphosphate + Uracil => Diphosphate + UMP  (cytosol)
   Genes: WP_022951706.1 or WP_040504019.1

32. 5'-nucleotidase (UMP), EC 3.1.3.5
   H2O + UMP => Phosphate + Uridine  (cytosol)
   Genes: WP_022952991.1 or WP_022954673.1 or WP_040503989.1

33. Uridine kinase  ATPUridine, EC 2.7.1.48
   ATP + Uridine => ADP + H+ + UMP  (cytosol)
   Genes: WP_022952384.1 or WP_022954379.1

34. UMP kinase, EC 2.7.4.4
   ATP + UMP <=> ADP + UDP  (cytosol)
   Genes: WP_022951644.1 or WP_026744689.1

35. Uridine kinase (GTP:Uridine), EC 2.7.1.48
   GTP + Uridine => GDP + H+ + UMP  (cytosol)
   Genes: WP_022952384.1 or WP_022954379.1

36. Cytosine deaminase, EC 3.5.4.1
   Cytosine + H+ + H2O => Ammonium + Uracil  (cytosol)
   Genes: WP_022951712.1 or WP_022952335.1

37. Cytidylate kinase (CMP), EC 2.7.4.25
   ATP + CMP <=> ADP + CDP  (cytosol)
   Genes: WP_022951644.1

38. Nucleoside-diphosphate kinase (ATP:CDP), EC 2.7.4.6
   ATP + CDP <=> ADP + CTP  (cytosol)
   Genes: WP_022952208.1

39. Nucleoside-triphosphatase (CTP), EC 3.6.1.5
   CTP + H2O => CDP + H+ + Phosphate  (cytosol)
   Genes: WP_022950460.1

40. Ribonucleoside-diphosphate reductase (CDP), EC 1.17.4.1
   CDP + Reduced thioredoxin => DCDP + H2O + Oxidized thioredoxin  (cytosol)
   Genes: WP_022954405.1 or WP_026744928.1 or (WP_022953680.1 and WP_084708217.1)

41. Cytidylate kinase (dCMP), EC 2.7.4.25
   ATP + DCMP <=> ADP + DCDP  (cytosol)
   Genes: WP_022951644.1

42. Nucleoside-diphosphate kinase (ATP:dCDP), EC 2.7.4.6
   ATP + DCDP <=> ADP + DCTP  (cytosol)
   Genes: WP_022952208.1

43. DCTP deaminase, EC 3.5.4.13
   DCTP + H+ + H2O => DUTP + Ammonium  (cytosol)
   Genes: WP_022951824.1

44. DUTP diphosphatase, EC 3.6.1.23
   DUTP + H2O => DUMP + H+ + Diphosphate  (cytosol)
   Genes: WP_022951971.1

45. 5'-nucleotidase (dUMP), EC 3.1.3.89
   DUMP + H2O => Deoxyuridine + Phosphate  (cytosol)
   Genes: WP_022952991.1 or WP_022954673.1 or WP_040503989.1

46. Deoxyuridine kinase (ATP:Deoxyuridine), EC 2.7.1.21
   ATP + Deoxyuridine => ADP + DUMP + H+  (cytosol)
   Genes: WP_022954012.1

47. Thymidylate synthase, EC 2.1.1.45
   DUMP + 5,10-Methylenetetrahydrofolate => 7,8-Dihydrofolate + DTMP  (cytosol)
   Genes: WP_022950745.1 or WP_022952079.1

48. DTMP kinase, EC 2.7.4.9
   ATP + DTMP <=> ADP + DTDP  (cytosol)
   Genes: WP_022951833.1

49. Nucleoside-diphosphate kinase (ATP:dTDP), EC 2.7.4.6
   ATP + DTDP <=> ADP + DTTP  (cytosol)
   Genes: WP_022952208.1

50. Nucleoside triphosphate pyrophosphorylase (dttp), EC 3.6.1.19
   DTTP + H2O => DTMP + H+ + Diphosphate  (cytosol)
   Genes: WP_022952984.1

51. 5'-nucleotidase (dTMP), EC 3.1.3.89
   DTMP + H2O => Phosphate + Thymidine  (cytosol)
   Genes: WP_022952991.1 or WP_022954673.1 or WP_040503989.1

52. Thymidine kinase (ATP:thymidine), EC 2.7.1.21
   ATP + Thymidine => ADP + DTMP + H+  (cytosol)
   Genes: WP_022954012.1

53. Uridylate kinase (dUMP), EC 2.7.4.9
   ATP + DUMP <=> ADP + DUDP  (cytosol)
   Genes: WP_026744689.1

54. Nucleoside-diphosphate kinase (ATP:dUDP), EC 2.7.4.6
   ATP + DUDP <=> ADP + DUTP  (cytosol)
   Genes: WP_022952208.1

55. Nucleoside triphosphate pyrophosphorylase (dctp), EC 3.6.1.65
   DCTP + H2O => DCMP + H+ + Diphosphate  (cytosol)
   Genes: WP_022952984.1

56. 5'-nucleotidase (dCMP), EC 3.1.3.89
   DCMP + H2O => Deoxycytidine + Phosphate  (cytosol)
   Genes: WP_022952991.1 or WP_022954673.1 or WP_040503989.1

57. Deoxycytidine deaminase, EC 3.5.4.5
   Deoxycytidine + H+ + H2O => Deoxyuridine + Ammonium  (cytosol)

58. Nucleoside triphosphate pyrophosphorylase (ctp), EC 3.6.1.8
   CTP + H2O => CMP + H+ + Diphosphate  (cytosol)
   Genes: WP_022952984.1

59. Diguanylate cyclase
   2 GTP => 2 Diphosphate + Cyclic diguanosine monophosphate  (cytosol)
   Genes: WP_022950625.1 or WP_022950626.1 or WP_022950875.1 or WP_022950958.1 or WP_022950982.1 or WP_022951044.1 or WP_022952145.1 or WP_022952539.1 or WP_022953395.1 or WP_022953690.1 or WP_022953882.1 or WP_022954143.1 or WP_022954528.1 or WP_022954529.1 or WP_051156076.1 or WP_084708038.1 or WP_084708165.1

60. GTP amine hydrolysis (spontaneous)
   GTP + H+ + H2O => Ammonium + XTP  (cytosol)
   Genes: none (spontaneous)

61. Nucleoside triphosphate pyrophosphorylase (xtp), EC 3.6.1.66
   H2O + XTP => H+ + Diphosphate + Xanthosine 5'-phosphate  (cytosol)
   Genes: WP_022953608.1

62. Guanine deaminase, EC 3.5.4.3
   Guanine + H+ + H2O => Ammonium + Xanthine  (cytosol)
   Genes: WP_022953887.1

63. Guanine phosphoribosyltransferase, EC 2.4.2.8
   Guanine + 5-Phospho-alpha-D-ribose 1-diphosphate => GMP + Diphosphate  (cytosol)
   Genes: WP_022952423.1 or WP_022952424.1 or WP_022952627.1

64. Guanylate kinase (GMP:ATP), EC 2.7.4.8
   ATP + GMP <=> ADP + GDP  (cytosol)
   Genes: WP_022950271.1

65. 5'-nucleotidase (GMP), EC 3.1.3.5
   GMP + H2O => Guanosine + Phosphate  (cytosol)
   Genes: WP_022952991.1 or WP_022954673.1 or WP_040503989.1

66. Linear diguanylate phosphodiesterase
   H2O + 5-Phosphoguanylyl(3->5)guanosine => 2 GMP + H+  (cytosol)

67. Nucleoside-diphosphate kinase (ATP:GDP), EC 2.7.4.6
   ATP + GDP <=> ADP + GTP  (cytosol)
   Genes: WP_022952208.1

68. Nucleoside-diphosphate kinase (ATP:UDP), EC 2.7.4.6
   ATP + UDP <=> ADP + UTP  (cytosol)
   Genes: WP_022952208.1

69. Nucleoside triphosphate pyrophosphorylase (utp), EC 3.6.1.8
   H2O + UTP => H+ + Diphosphate + UMP  (cytosol)
   Genes: WP_022952984.1

70. Nicotinate-nucleotide adenylyltransferase, EC 2.7.7.18
   ATP + H+ + Nicotinate D-ribonucleotide <=> Deamino-NAD+ + Diphosphate  (cytosol)
   Genes: WP_022952263.1

71. 5'-nucleotidase (XMP), EC 3.1.3.5
   H2O + Xanthosine 5'-phosphate => Phosphate + Xanthosine  (periplasm)
   Genes: WP_022954673.1

72. 5'-nucleotidase (IMP), EC 3.1.3.5
   H2O + IMP => Inosine + Phosphate  (periplasm)
   Genes: WP_022954673.1

73. 5'-nucleotidase (dIMP) (periplasm)
   DIMP + H2O => Deoxyinosine + Phosphate  (periplasm)
   Genes: WP_022954673.1

74. 5'-nucleotidase (dUMP), EC 3.1.3.89
   DUMP + H2O => Deoxyuridine + Phosphate  (periplasm)
   Genes: WP_022954673.1

75. 5'-nucleotidase (UMP), EC 3.1.3.5
   H2O + UMP => Phosphate + Uridine  (periplasm)
   Genes: WP_022954673.1

76. 5'-nucleotidase (dCMP), EC 3.1.3.89
   DCMP + H2O => Deoxycytidine + Phosphate  (periplasm)
   Genes: WP_022954673.1

77. 5'-nucleotidase (CMP), EC 3.1.3.91
   CMP + H2O => Cytidine + Phosphate  (cytosol)
   Genes: WP_022952991.1 or WP_022954673.1 or WP_040503989.1

78. ATP:cytidine 5'-phosphotransferase, EC 2.7.1.48
   ATP + Cytidine => ADP + CMP + H+  (cytosol)
   Genes: WP_022952384.1

79. Cytidine kinase (GTP), EC 2.7.1.48
   Cytidine + GTP => CMP + GDP + H+  (cytosol)
   Genes: WP_022952384.1 or WP_022954379.1

80. 5'-nucleotidase (CMP), EC 3.1.3.91
   CMP + H2O => Cytidine + Phosphate  (periplasm)
   Genes: WP_022954673.1

81. 5'-nucleotidase (dTMP), EC 3.1.3.89
   DTMP + H2O => Phosphate + Thymidine  (periplasm)
   Genes: WP_022954673.1

82. 5'-nucleotidase (dAMP), EC 3.1.3.89
   DAMP + H2O => Deoxyadenosine + Phosphate  (periplasm)
   Genes: WP_022954673.1

83. 5'-nucleotidase (AMP), EC 3.1.3.5
   AMP + H2O => Adenosine + Phosphate  (cytosol)
   Genes: WP_022952991.1 or WP_022954673.1 or WP_040503989.1

84. Adenosine deaminase, EC 3.5.4.4
   Adenosine + H+ + H2O => Inosine + Ammonium  (cytosol)
   Genes: WP_022953120.1

85. Adenosine kinase, EC 2.7.1.74
   Adenosine + ATP => ADP + AMP + H+  (cytosol)
   Genes: WP_022951171.1 or WP_022951843.1

86. 5'-nucleotidase (AMP), EC 3.1.3.5
   AMP + H2O => Adenosine + Phosphate  (periplasm)
   Genes: WP_022954673.1

87. 5'-nucleotidase (dGMP), EC 3.1.3.89
   DGMP + H2O => Deoxyguanosine + Phosphate  (periplasm)
   Genes: WP_022954673.1

88. 5'-nucleotidase (GMP), EC 3.1.3.5
   GMP + H2O => Guanosine + Phosphate  (periplasm)
   Genes: WP_022954673.1

89. Nucleoside-triphosphatase (GTP), EC 3.6.5.6
   GTP + H2O => GDP + H+ + Phosphate  (cytosol)
   Genes: WP_022950460.1

90. Nucleoside triphosphate pyrophosphorylase (gtp), EC 3.6.1.8
   GTP + H2O => GMP + H+ + Diphosphate  (cytosol)
   Genes: WP_022950679.1 or WP_022952984.1

91. Nucleoside triphosphate pyrophosphorylase (atp), EC 3.6.1.8
   ATP + H2O => AMP + H+ + Diphosphate  (cytosol)
   Genes: WP_022952984.1

92. Ribonucleoside-diphosphate reductase (ADP), EC 1.17.4.1
   ADP + Reduced thioredoxin => DADP + H2O + Oxidized thioredoxin  (cytosol)
   Genes: WP_022954405.1 or WP_026744928.1 or (WP_022953680.1 and WP_084708217.1)

93. Deoxyadenylate kinase, EC 2.7.4.3
   ATP + DAMP <=> ADP + DADP  (cytosol)
   Genes: WP_022951171.1 or WP_022953788.1

94. Nucleoside-diphosphate kinase (ATP:dADP), EC 2.7.4.6
   ATP + DADP <=> ADP + DATP  (cytosol)
   Genes: WP_022952208.1

95. DATP amine hydrolysis (spontaneous)
   DATP + H+ + H2O => DITP + Ammonium  (cytosol)
   Genes: none (spontaneous)

96. Nucleoside triphosphate pyrophosphorylase (ditp), EC 3.6.1.66
   DITP + H2O => DIMP + H+ + Diphosphate  (cytosol)
   Genes: WP_022953608.1

97. 5'-nucleotidase (dIMP)
   DIMP + H2O => Deoxyinosine + Phosphate  (cytosol)
   Genes: WP_022952991.1

98. Nucleoside triphosphate pyrophosphorylase (datp), EC 3.6.1.19
   DATP + H2O => DAMP + H+ + Diphosphate  (cytosol)
   Genes: WP_022952984.1

99. 5'-nucleotidase (dAMP), EC 3.1.3.89
   DAMP + H2O => Deoxyadenosine + Phosphate  (cytosol)
   Genes: WP_022952991.1 or WP_022954673.1 or WP_040503989.1

100. Deoxyadenosine deaminase, EC 3.5.4.4
   Deoxyadenosine + H+ + H2O => Deoxyinosine + Ammonium  (cytosol)
   Genes: WP_022953120.1

101. Ribonucleoside-diphosphate reductase (GDP), EC 1.17.4.1
   GDP + Reduced thioredoxin => DGDP + H2O + Oxidized thioredoxin  (cytosol)
   Genes: WP_022954405.1 or WP_026744928.1 or (WP_022953680.1 and WP_084708217.1)

102. Deoxyguanylate kinase (dGMP:ATP), EC 2.7.4.8
   ATP + DGMP <=> ADP + DGDP  (cytosol)
   Genes: WP_022950271.1

103. Nucleoside-diphosphate kinase (ATP:dGDP), EC 2.7.4.6
   ATP + DGDP <=> ADP + DGTP  (cytosol)
   Genes: WP_022952208.1

104. Nucleoside triphosphate pyrophosphorylase (dgtp), EC 3.6.1.19
   DGTP + H2O => DGMP + H+ + Diphosphate  (cytosol)
   Genes: WP_022950679.1 or WP_022952984.1

105. 5'-nucleotidase (dGMP), EC 3.1.3.89
   DGMP + H2O => Deoxyguanosine + Phosphate  (cytosol)
   Genes: WP_022952991.1 or WP_022954673.1 or WP_040503989.1

106. Nucleoside triphosphate tripolyhydrolase, EC 3.1.5.1
   DGTP + H2O => Deoxyguanosine + Inorganic triphosphate  (cytosol)
   Genes: WP_022952908.1

107. Ribonucleoside-diphosphate reductase (UDP), EC 1.17.4.1
   Reduced thioredoxin + UDP => DUDP + H2O + Oxidized thioredoxin  (cytosol)
   Genes: WP_022954405.1 or WP_026744928.1 or (WP_022953680.1 and WP_084708217.1)

Subsystem: Nucleotide Salvage Pathway